Cofactor and Prosthetic Group Biosynthesis in Devosia riboflavina IFO13584
Subsystem of EMBL GEMs Devosia riboflavina IFO13584, a genome-scale metabolic model of Devosia riboflavina IFO13584. It holds 115 reactions and 97 genes.
The model file names no subsystems; reactions are grouped by the subsystem or pathway that their identifiers have in BiGG, VMH, KEGG or MetaCyc, so a group may be only a fragment of its pathway.

1. 4-amino-4-deoxychorismate synthase (ADCS), EC 2.6.1.85
   Chorismate + L-Glutamine -> 4-amino-4-deoxychorismate + L-Glutamate  (cytosol)
   Genes: WP_084587715.1

2. 4-aminobenzoate synthase (ADCL), EC 4.1.3.38
   4-amino-4-deoxychorismate -> 4-Aminobenzoate + H+ + Pyruvate  (cytosol)
   Genes: WP_051960682.1 or WP_084587715.1

3. Dihydropteroate synthase (DHPS2), EC 2.5.1.15
   4-Aminobenzoate + 6-hydroxymethyl-dihydropterin pyrophosphate -> Dihydropteroate + Diphosphate  (cytosol)
   Genes: WP_035080897.1

4. Dihydrofolate synthase (DHFS), EC 6.3.2.17
   ATP + Dihydropteroate + L-Glutamate -> ADP + 7,8-Dihydrofolate + H+ + Phosphate  (cytosol)
   Genes: WP_035080897.1 or WP_084587710.1

5. Dihydrofolate reductase (DHFR), EC 1.5.1.3
   7,8-Dihydrofolate + H+ + Nicotinamide adenine dinucleotide phosphate - reduced <-> Nicotinamide adenine dinucleotide phosphate + 5,6,7,8-Tetrahydrofolate  (cytosol)
   Genes: WP_035087193.1

6. Gamma-glutamylcysteine synthetase (GLUCYS), EC 6.3.2.2
   ATP + L-Cysteine + L-Glutamate -> ADP + Gamma-L-Glutamyl-L-cysteine + H+ + Phosphate  (cytosol)

7. Glutathione synthetase (GTHS), EC 6.3.2.3
   ATP + Gamma-L-Glutamyl-L-cysteine + Glycine -> ADP + Reduced glutathione + H+ + Phosphate  (cytosol)
   Genes: WP_084587731.1

8. Formaldehyde glutathione ligase (spontaneous) (FALGTHLs), EC 4.4.1.22
   Formaldehyde + Reduced glutathione <-> Hydroxymethylglutathione  (cytosol)
   Genes: none (spontaneous)

9. Formaldehyde dehydrogenase (FALDH2), EC 1.1.1, 1.1.1.284
   Hydroxymethylglutathione + Nicotinamide adenine dinucleotide <-> S-Formylglutathione + H+ + Nicotinamide adenine dinucleotide - reduced  (cytosol)
   Genes: WP_035079733.1

10. S-Formylglutathione hydralase (SFGTHi), EC 3.1.2.12
   S-Formylglutathione + H2O -> Formate + Reduced glutathione + H+  (cytosol)
   Genes: WP_035079730.1

11. Glutathione oxidoreductase (GTHOr), EC 1.8.1.7
   Oxidized glutathione + H+ + Nicotinamide adenine dinucleotide phosphate - reduced <-> 2 Reduced glutathione + Nicotinamide adenine dinucleotide phosphate  (cytosol)
   Genes: WP_035086571.1

12. Glutamyl-tRNA synthetase (GLUTRS), EC 6.1.1.24
   ATP + L-Glutamate + TRNA (Glu) -> AMP + L-Glutamyl-tRNA(Glu) + Diphosphate  (cytosol)
   Genes: WP_035078914.1 or WP_035086567.1

13. Glutamyl-tRNA reductase (GLUTRR), EC 1.2.1.70
   L-Glutamyl-tRNA(Glu) + H+ + Nicotinamide adenine dinucleotide phosphate - reduced -> L-Glutamate 1-semialdehyde + Nicotinamide adenine dinucleotide phosphate + TRNA (Glu)  (cytosol)

14. Glutamate-1-semialdehyde aminotransferase (G1SAT), EC 5.4.3.8
   L-Glutamate 1-semialdehyde <-> 5-Amino-4-oxopentanoate  (cytosol)
   Genes: WP_035077810.1 or WP_084587400.1

15. Porphobilinogen synthase (PPBNGS), EC 4.2.1.24
   2 5-Amino-4-oxopentanoate -> H+ + 2 H2O + Porphobilinogen  (cytosol)
   Genes: WP_035081581.1

16. Hydroxymethylbilane synthase (HMBS), EC 4.3.1.8
   H2O + 4 Porphobilinogen -> Hydroxymethylbilane + 4 Ammonium  (cytosol)

17. Uroporphyrinogen-III synthase (UPP3S), EC 4.2.1.75
   Hydroxymethylbilane -> H2O + Uroporphyrinogen III  (cytosol)

18. Uroporphyrinogen methyltransferase (UPP3MT), EC 2.1.1.107
   2 S-Adenosyl-L-methionine + Uroporphyrinogen III -> 2 S-Adenosyl-L-homocysteine + Dihydrosirohydrochlorin + H+  (cytosol)
   Genes: WP_051960570.1

19. Sirohydrochlorin dehydrogenase (NAD) (SHCHD2), EC 1.3.1.76
   Dihydrosirohydrochlorin + Nicotinamide adenine dinucleotide -> H+ + Nicotinamide adenine dinucleotide - reduced + Sirohydrochlorin  (cytosol)
   Genes: WP_051960570.1

20. Sirohydrochlorin ferrochelatase (SHCHF), EC 4.99.1.4
   Fe2+ + Sirohydrochlorin -> 3 H+ + Siroheme  (cytosol)
   Genes: WP_051960570.1

21. Uroporphyrinogen decarboxylase (uroporphyrinogen III) (UPPDC1), EC 4.1.1.37
   4 H+ + Uroporphyrinogen III -> 4 CO2 + Coproporphyrinogen III  (cytosol)
   Genes: WP_035084752.1

22. Coproporphyrinogen oxidase (O2 required) (CPPPGO), EC 1.3.3.3
   Coproporphyrinogen III + 2 H+ + O2 -> 2 CO2 + 2 H2O + Protoporphyrinogen IX  (cytosol)
   Genes: WP_035080545.1

23. Protoporphyrinogen oxidase (aerobic) (PPPGO), EC 1.3.3.4
   1.5 O2 + Protoporphyrinogen IX -> 3 H2O + Protoporphyrin  (cytosol)
   Genes: WP_035084755.1 or WP_035085315.1

24. Ferrochelatase (FCLT), EC 4.99.1.1
   Fe2+ + Protoporphyrin -> 2 H+ + Protoheme  (cytosol)
   Genes: WP_035080652.1

25. Heme O synthase (HEMEOS), EC 2.5.1.-
   Farnesyl diphosphate + H2O + Protoheme -> Heme O + Diphosphate  (cytosol)
   Genes: WP_051961339.1

26. Oxygen Independent coproporphyrinogen-III oxidase (CPPPGO2), EC 1.3.99.22
   2 S-Adenosyl-L-methionine + Coproporphyrinogen III -> 2 CO2 + 2 5'-Deoxyadenosine + 2 L-Methionine + Protoporphyrinogen IX  (cytosol)
   Genes: WP_035084643.1

27. 5'-deoxyadenosine nuclosidase (5DOAN)
   5'-Deoxyadenosine + H2O -> 5'-deoxyribose + Adenine  (cytosol)
   Genes: WP_051960170.1

28. O-Phospho-4-hydroxy-L-threonine:2-oxoglutarate aminotransferase (OHPBAT), EC 2.6.1.52
   L-Glutamate + 2-Oxo-3-hydroxy-4-phosphobutanoate <-> 2-Oxoglutarate + O-Phospho-4-hydroxy-L-threonine  (cytosol)

29. 4-Hydroxy-L-threonine synthase (4HTHRS), EC 4.2.3.1
   H2O + O-Phospho-4-hydroxy-L-threonine -> 4-Hydroxy-L-threonine + Phosphate  (cytosol)
   Genes: WP_035087616.1

30. 4-Hydroxy-L-threonine kinase (4HTHRK), EC 2.7.1
   4-Hydroxy-L-threonine + ATP -> ADP + H+ + O-Phospho-4-hydroxy-L-threonine  (cytosol)

31. Pyridoxine 5'-phosphate synthase (PDX5PS)
   1-deoxy-D-xylulose 5-phosphate + Nicotinamide adenine dinucleotide + O-Phospho-4-hydroxy-L-threonine -> CO2 + H+ + 2 H2O + Nicotinamide adenine dinucleotide - reduced + Pyridoxine 5'-phosphate + Phosphate  (cytosol)
   Genes: WP_035083761.1 and WP_035087176.1

32. Pyridoxine 5'-phosphate oxidase (PDX5POi), EC 1.4.3.5
   O2 + Pyridoxine 5'-phosphate -> Hydrogen peroxide + Pyridoxal 5'-phosphate  (cytosol)
   Genes: WP_035083654.1

33. D-alanine transaminase (ALATA_D2)
   D-Alanine + Pyridoxal 5'-phosphate -> Pyridoxamine 5'-phosphate + Pyruvate  (cytosol)
   Genes: WP_035081606.1

34. Pyridoxamine 5'-phosphate oxidase (PYAM5PO), EC 1.4.3.5
   H2O + O2 + Pyridoxamine 5'-phosphate -> Hydrogen peroxide + Ammonium + Pyridoxal 5'-phosphate  (cytosol)
   Genes: WP_035083654.1

35. Alanine transaminase (ALATA_L2)
   L-Alanine + Pyridoxal 5'-phosphate -> Pyridoxamine 5'-phosphate + Pyruvate  (cytosol)
   Genes: WP_035081606.1

36. S-adenosylmethione:2-demthylmenaquinole methyltransferase (menaquinone 8) (AMMQLT8), EC 2.1.1.163
   2-Demethylmenaquinol 8 + S-Adenosyl-L-methionine -> S-Adenosyl-L-homocysteine + H+ + Menaquinol 8  (cytosol)
   Genes: WP_035080051.1

37. 4-amino-2-methyl-5-phosphomethylpyrimidine synthetase (AMPMS)
   5-amino-1-(5-phospho-D-ribosyl)imidazole + H2O -> 4-Amino-2-methyl-5-phosphomethylpyrimidine + 2 Formate + 4 H+  (cytosol)
   Genes: WP_035085863.1

38. Phosphomethylpyrimidine kinase (PMPK), EC 2.7.4.7
   4-Amino-2-methyl-5-phosphomethylpyrimidine + ATP -> 2-Methyl-4-amino-5-hydroxymethylpyrimidine diphosphate + ADP  (cytosol)
   Genes: WP_035085969.1

39. 2-Methyl-4-amino-5-hydroxymethylpyrimidine diphosphatase (2MAHMP)
   2-Methyl-4-amino-5-hydroxymethylpyrimidine diphosphate + H2O -> 4-Amino-2-methyl-5-phosphomethylpyrimidine + H+ + Phosphate  (cytosol)
   Genes: WP_051960767.1

40. Thiamine-phosphate diphosphorylase (TMPPP), EC 2.5.1.3
   2-Methyl-4-amino-5-hydroxymethylpyrimidine diphosphate + 4-Methyl-5-(2-phosphoethyl)-thiazole + H+ -> Diphosphate + Thiamin monophosphate  (cytosol)
   Genes: WP_035085859.1 or WP_035085969.1

41. Thiamine-phosphate kinase (TMPK), EC 2.7.4.16
   ATP + Thiamin monophosphate -> ADP + Thiamine diphosphate  (cytosol)

42. Thiamin pyrophosphatase (TDP), EC 3.6.1.15
   H2O + Thiamine diphosphate -> H+ + Phosphate + Thiamin monophosphate  (cytosol)
   Genes: WP_051960767.1

43. 4-amino-2-methyl-5-phosphomethylpyrimidine synthetase (AMPMS2)
   5-amino-1-(5-phospho-D-ribosyl)imidazole + H2O + Nicotinamide adenine dinucleotide -> 4-Amino-2-methyl-5-phosphomethylpyrimidine + 2 Formate + 3 H+ + Nicotinamide adenine dinucleotide - reduced  (cytosol)
   Genes: WP_035085863.1

44. L-aspartate oxidase (ASPO3)
   L-Aspartate + Ubiquinone-8 -> H+ + Iminoaspartate + Ubiquinol-8  (cytosol)
   Genes: WP_035083929.1

45. Quinolinate synthase (QULNS), EC 2.5.1.72
   Dihydroxyacetone phosphate + Iminoaspartate -> 2 H2O + Phosphate + Quinolinate  (cytosol)
   Genes: WP_051960712.1

46. Nicotinate-nucleotide diphosphorylase (carboxylating) (NNDPR), EC 2.4.2.19
   2 H+ + 5-Phospho-alpha-D-ribose 1-diphosphate + Quinolinate -> CO2 + Nicotinate D-ribonucleotide + Diphosphate  (cytosol)
   Genes: WP_035083931.1

47. L-aspartate oxidase (ASPO5), EC 1.5.99
   L-Aspartate + Fumarate -> H+ + Iminoaspartate + Succinate  (cytosol)
   Genes: WP_035083929.1

48. L-aspartate oxidase (ASPO6), EC 1.4.3.16
   L-Aspartate + O2 -> H+ + Hydrogen peroxide + Iminoaspartate  (cytosol)
   Genes: WP_035083929.1

49. Cyclic pyranopterin monophosphate synthase (CPMPS), EC 4.1.99.18
   GTP + H2O -> Cyclic pyranopterin monophosphate + Diphosphate  (cytosol)
   Genes: WP_035086573.1 and WP_084587879.1

50. Molybdopterin synthase (MPTS)
   Cyclic pyranopterin monophosphate + Cu2+ + 2 MoaD Protein with thiocarboxylate -> 5 H+ + 2 MoaD Protein with carboxylate + Molybdopterin  (cytosol)

51. Molybdopterin synthase sulfurylase (MPTSS)
   ATP + H+ + MoaD Protein with carboxylate -> MoaD Protein with bound AMP + Diphosphate  (cytosol)
   Genes: WP_084587485.1

52. MoaD sulfuration (nadh, assumed) (MOADSUx)
   IscS with bound sulfur + MoaD Protein with bound AMP + Nicotinamide adenine dinucleotide - reduced -> AMP + IscS sulfur acceptor protein + MoaD Protein with thiocarboxylate + Nicotinamide adenine dinucleotide  (cytosol)

53. ISC Cysteine desulfuration (ICYSDS)
   L-Cysteine + IscS sulfur acceptor protein -> L-Alanine + IscS with bound sulfur  (cytosol)
   Genes: WP_035078633.1

54. Molybdopterin adenylyltransferase (MPTAT), EC 2.7.7.75
   ATP + H+ + Molybdopterin -> Adenylated molybdopterin + Diphosphate  (cytosol)
   Genes: WP_035087057.1

55. Bis-molybdenum cofactor synthase (BMOCOS)
   Molybdenum cofactor + Adenylated molybdopterin -> AMP + Bis-molybdenum cofactor + Cu2+  (cytosol)
   Genes: WP_084587880.1

56. Bis-molybdopterin guanine dinucleotide synthase (single GDP) (BMOGDS1)
   Bis-molybdenum cofactor + GTP + H+ -> Bis-molybdopterin mono-guanine dinucleotide + Diphosphate  (cytosol)
   Genes: WP_035081044.1

57. Bis-molybdopterin guanine dinucleotide synthase (BMOGDS2)
   Bis-molybdopterin mono-guanine dinucleotide + GTP + H+ -> Bis-molybdopterin guanine dinucleotide + Diphosphate  (cytosol)
   Genes: WP_035081044.1

58. Molybdenum cofactor synthase (MOCOS)
   2 H+ + Molybdate + Adenylated molybdopterin -> AMP + Cu2+ + H2O + Molybdenum cofactor  (cytosol)
   Genes: WP_084587880.1

59. 3,4-Dihydroxy-2-butanone-4-phosphate synthase (DB4PS), EC 4.1.99.12
   D-Ribulose 5-phosphate -> 3,4-dihydroxy-2-butanone 4-phosphate + Formate + H+  (cytosol)
   Genes: WP_035085869.1

60. Riboflavin synthase (RBFSa), EC 2.5.1.78
   4-(1-D-Ribitylamino)-5-aminouracil + 3,4-dihydroxy-2-butanone 4-phosphate -> 6,7-Dimethyl-8-(1-D-ribityl)lumazine + 2 H2O + Phosphate  (cytosol)
   Genes: WP_035085871.1 or (WP_035085867.1 and WP_035085871.1)

61. Riboflavin synthase (RBFSb), EC 2.5.1.9
   2 6,7-Dimethyl-8-(1-D-ribityl)lumazine -> 4-(1-D-Ribitylamino)-5-aminouracil + Riboflavin  (cytosol)
   Genes: WP_035085867.1 or WP_035085871.1 or (WP_035085867.1 and WP_035085871.1)

62. Riboflavin kinase (RBFK), EC 2.7.1.26
   ATP + Riboflavin -> ADP + FMN + H+  (cytosol)
   Genes: WP_084587592.1 or WP_084587657.1

63. FMN adenylyltransferase (FMNAT), EC 2.7.7.2
   ATP + FMN + H+ -> Flavin adenine dinucleotide oxidized + Diphosphate  (cytosol)
   Genes: WP_084587592.1 or WP_084587657.1

64. FMN reductase (FMNRx), EC 1.5.1.42
   FMN + H+ + Nicotinamide adenine dinucleotide - reduced -> Reduced FMN + Nicotinamide adenine dinucleotide  (cytosol)
   Genes: WP_035087172.1 or WP_035087238.1

65. FMN reductase (FMNRx2), EC 1.5.1.39
   FMN + H+ + Nicotinamide adenine dinucleotide phosphate - reduced -> Reduced FMN + Nicotinamide adenine dinucleotide phosphate  (cytosol)
   Genes: WP_035087238.1

66. 1,4-dihydroxy-2-napthoyl-CoA synthase (DHNCOAS)
   H+ + O-Succinylbenzoyl-CoA -> 1,4-dihydroxy-2-napthoyl-CoA + H2O  (cytosol)

67. 1,4-dihydroxy-2-napthoyl-CoA thioesterase (DHNCOAT)
   1,4-dihydroxy-2-napthoyl-CoA + H2O -> Coenzyme A + 1,4-Dihydroxy-2-naphthoate + H+  (cytosol)
   Genes: WP_035086719.1

68. 1,4-dihydroxy-2-naphthoate octaprenyltransferase (DHNAOT)
   1,4-Dihydroxy-2-naphthoate + All-trans-Octaprenyl diphosphate -> 2-Demethylmenaquinone 8 + CO2 + H+ + Diphosphate  (cytosol)

69. S-adenosylmethione:2-demethylmenaquinone methyltransferase (AMMQT8_2)
   2-Demethylmenaquinone 8 + S-Adenosyl-L-methionine -> S-Adenosyl-L-homocysteine + H+ + Menaquinone 8  (cytosol)
   Genes: WP_035080051.1

70. L-aspartate oxidase (ASPO4)
   L-Aspartate + Menaquinone 8 -> H+ + Iminoaspartate + Menaquinol 8  (cytosol)
   Genes: WP_035083929.1

71. 1-Deoxy-D-xylulose kinase (DXYLK), EC 2.7.1
   ATP + 1-deoxy-D-xylulose -> ADP + 1-deoxy-D-xylulose 5-phosphate + H+  (cytosol)
   Genes: WP_035081095.1 or WP_035084619.1

72. 1-deoxy-D-xylulose reductoisomerase (DXPRIi), EC 1.1.1.267
   1-deoxy-D-xylulose 5-phosphate + H+ + Nicotinamide adenine dinucleotide phosphate - reduced -> 2-C-methyl-D-erythritol 4-phosphate + Nicotinamide adenine dinucleotide phosphate  (cytosol)

73. 2-C-methyl-D-erythritol 4-phosphate cytidylyltransferase (MEPCT), EC 2.7.7.60
   2-C-methyl-D-erythritol 4-phosphate + CTP + H+ -> 4-(cytidine 5'-diphospho)-2-C-methyl-D-erythritol + Diphosphate  (cytosol)
   Genes: WP_035078731.1

74. 4-(cytidine 5'-diphospho)-2-C-methyl-D-erythritol kinase (CDPMEK), EC 2.7.1.148
   4-(cytidine 5'-diphospho)-2-C-methyl-D-erythritol + ATP -> 2-phospho-4-(cytidine 5'-diphospho)-2-C-methyl-D-erythritol + ADP + H+  (cytosol)
   Genes: WP_035087067.1

75. 2-C-methyl-D-erythritol 2,4-cyclodiphosphate synthase (MECDPS), EC 4.6.1.12
   2-phospho-4-(cytidine 5'-diphospho)-2-C-methyl-D-erythritol -> 2-C-methyl-D-erythritol 2,4-cyclodiphosphate + CMP  (cytosol)
   Genes: WP_035078731.1

76. 2C-methyl-D-erythritol 2,4 cyclodiphosphate dehydratase (MECDPDH2)
   2-C-methyl-D-erythritol 2,4-cyclodiphosphate + Nicotinamide adenine dinucleotide - reduced -> 1-hydroxy-2-methyl-2-(E)-butenyl 4-diphosphate + H2O + Nicotinamide adenine dinucleotide  (cytosol)
   Genes: WP_035087688.1

77. 1-hydroxy-2-methyl-2-(E)-butenyl 4-diphosphate reductase (dmpp) (DMPPS), EC 1.17.1.2
   H+ + 1-hydroxy-2-methyl-2-(E)-butenyl 4-diphosphate + Nicotinamide adenine dinucleotide - reduced -> Dimethylallyl diphosphate + H2O + Nicotinamide adenine dinucleotide  (cytosol)
   Genes: WP_035084443.1 or WP_035087093.1

78. Dimethylallyltranstransferase (DMATT), EC 2.5.1.1
   Dimethylallyl diphosphate + Isopentenyl diphosphate -> Geranyl diphosphate + Diphosphate  (cytosol)
   Genes: WP_035087068.1 or WP_035087694.1

79. Geranyltranstransferase (GRTT), EC 2.5.1.10
   Geranyl diphosphate + Isopentenyl diphosphate -> Farnesyl diphosphate + Diphosphate  (cytosol)
   Genes: WP_035087068.1 or WP_035087694.1

80. Octaprenyl pyrophosphate synthase (OCTDPS), EC 2.5.1.90
   Farnesyl diphosphate + 5 Isopentenyl diphosphate -> All-trans-Octaprenyl diphosphate + 5 Diphosphate  (cytosol)
   Genes: WP_035087068.1

81. Undecaprenyl diphosphate synthase (UDCPDPS), EC 2.5.1, 2.5.1.31, 2.5.1.
   Farnesyl diphosphate + 8 Isopentenyl diphosphate -> 8 Diphosphate + Undecaprenyl diphosphate  (cytosol)
   Genes: WP_035078930.1

82. 1-hydroxy-2-methyl-2-(E)-butenyl 4-diphosphate reductase (ipdp) (IPDPS), EC 1.17.1.2
   H+ + 1-hydroxy-2-methyl-2-(E)-butenyl 4-diphosphate + Nicotinamide adenine dinucleotide - reduced -> H2O + Isopentenyl diphosphate + Nicotinamide adenine dinucleotide  (cytosol)
   Genes: WP_035084443.1 or WP_035087093.1

83. Thiazole phosphate synthesis (THZPSN)
   ATP + L-Cysteine + 1-deoxy-D-xylulose 5-phosphate + L-Tyrosine -> 4-Methyl-5-(2-phosphoethyl)-thiazole + L-Alanine + AMP + CO2 + H+ + H2O + Diphosphate + 4-Hydroxy-benzyl alcohol  (cytosol)
   Genes: WP_035085860.1

84. Erythrose 4-phosphate dehydrogenase (E4PD), EC 1.2.1.72
   D-Erythrose 4-phosphate + H2O + Nicotinamide adenine dinucleotide <-> 4-Phospho-D-erythronate + 2 H+ + Nicotinamide adenine dinucleotide - reduced  (cytosol)
   Genes: WP_035086743.1

85. Erythronate 4-phosphate (4per) dehydrogenase (PERD), EC 1.1.1.290
   4-Phospho-D-erythronate + Nicotinamide adenine dinucleotide <-> H+ + Nicotinamide adenine dinucleotide - reduced + 2-Oxo-3-hydroxy-4-phosphobutanoate  (cytosol)

86. FAD reductase (FADRx), EC 1.5.1.45
   Flavin adenine dinucleotide oxidized + H+ + Nicotinamide adenine dinucleotide - reduced -> Flavin adenine dinucleotide reduced + Nicotinamide adenine dinucleotide  (cytosol)
   Genes: WP_035086182.1

87. GDP diphosphokinase (GDPDPK), EC 2.7.6.5
   ATP + GDP -> AMP + H+ + Guanosine 3',5'-bis(diphosphate)  (cytosol)
   Genes: WP_035081558.1

88. Guanosine-3',5'-bis(diphosphate) 3'-diphosphatase (PPGPPDP), EC 3.1.7.2
   H2O + Guanosine 3',5'-bis(diphosphate) -> GDP + Diphosphate  (cytosol)

89. Glutathione hydralase (periplasmic) (GTHRDHpp), EC 3.4.19, 3.4.19.13
   Reduced glutathione + H2O -> Cys-Gly + L-Glutamate  (periplasm)

90. GTP cyclohydrolase I (GTPCI), EC 3.5.4.16
   GTP + H2O -> 2-Amino-4-hydroxy-6-(erythro-1,2,3-trihydroxypropyl)dihydropteridine triphosphate + Formate + H+  (cytosol)
   Genes: WP_035083261.1 or WP_051960916.1

91. Dihydroneopterin triphosphate pyrophosphatase (DNTPPA), EC 3.6.1.67
   2-Amino-4-hydroxy-6-(erythro-1,2,3-trihydroxypropyl)dihydropteridine triphosphate + H2O -> Dihydroneopterin monophosphate + H+ + Diphosphate  (cytosol)
   Genes: WP_035079518.1 or WP_035085211.1 or WP_035086785.1 or WP_051960590.1

92. Dihydroneopterin monophosphate dephosphorylase (DNMPPA), EC 3.6.1.-
   Dihydroneopterin monophosphate + H2O -> Dihydroneopterin + Phosphate  (cytosol)
   Genes: WP_035079518.1 or WP_035085211.1

93. Dihydroneopterin aldolase reversible (DHNPA2r), EC 4.1.2.25
   Dihydroneopterin <-> 6-hydroxymethyl dihydropterin + Glycolaldehyde  (cytosol)
   Genes: WP_035083637.1

94. 6-hydroxymethyl-dihydropterin pyrophosphokinase (HPPK2), EC 2.7.6.3
   6-hydroxymethyl dihydropterin + ATP -> 6-hydroxymethyl-dihydropterin pyrophosphate + AMP + H+  (cytosol)
   Genes: WP_035080893.1

95. GTP cyclohydrolase II (25drapp) (GTPCII2), EC 3.5.4.25
   GTP + 3 H2O -> 2,5-Diamino-6-(ribosylamino)-4-(3H)-pyrimidinone 5'-phosphate + Formate + 2 H+ + Diphosphate  (cytosol)
   Genes: WP_035085869.1

96. Diaminohydroxyphosphoribosylaminopryrimidine deaminase (25drapp) (DHPPDA2), EC 3.5.4.26
   2,5-Diamino-6-(ribosylamino)-4-(3H)-pyrimidinone 5'-phosphate + H+ + H2O -> 5-Amino-6-(5'-phosphoribosylamino)uracil + Ammonium  (cytosol)
   Genes: WP_051960915.1

97. 5-amino-6-(5-phosphoribosylamino)uracil reductase (APRAUR), EC 1.1.1.193
   5-Amino-6-(5'-phosphoribosylamino)uracil + H+ + Nicotinamide adenine dinucleotide phosphate - reduced -> 5-Amino-6-(5'-phosphoribitylamino)uracil + Nicotinamide adenine dinucleotide phosphate  (cytosol)
   Genes: WP_051960915.1

98. Pyrimidine phosphatase (PMDPHT), EC 3.1.3.-
   5-Amino-6-(5'-phosphoribitylamino)uracil + H2O -> 4-(1-D-Ribitylamino)-5-aminouracil + Phosphate  (cytosol)

99. GTP diphosphokinase (GTPDPK), EC 2.7.6.5
   ATP + GTP -> AMP + Guanosine 3'-diphosphate 5'-triphosphate + H+  (cytosol)
   Genes: WP_035081558.1

100. Guanosine 3'-diphosphate 5'-triphosphate 3'-diphosphatase (GDPTPDP), EC 3.1.7.2
   Guanosine 3'-diphosphate 5'-triphosphate + H2O -> GTP + Diphosphate  (cytosol)

101. Hydroxymethylpyrimidine kinase (ATP) (HMPK1), EC 2.7.1.49
   4-Amino-5-hydroxymethyl-2-methylpyrimidine + ATP -> 4-Amino-2-methyl-5-phosphomethylpyrimidine + ADP + H+  (cytosol)
   Genes: WP_035085969.1

102. 3-methyl-2-oxobutanoate hydroxymethyltransferase (MOHMT), EC 2.1.2.11
   3-Methyl-2-oxobutanoate + H2O + 5,10-Methylenetetrahydrofolate -> 2-Dehydropantoate + 5,6,7,8-Tetrahydrofolate  (cytosol)
   Genes: WP_035083933.1 or WP_035085851.1

103. 2-dehydropantoate 2-reductase (DPR), EC 1.1.1.169
   2-Dehydropantoate + H+ + Nicotinamide adenine dinucleotide phosphate - reduced -> Nicotinamide adenine dinucleotide phosphate + (R)-Pantoate  (cytosol)
   Genes: WP_035086822.1 or WP_035087152.1

104. Pantothenate synthase (PANTS), EC 6.3.2.1
   Beta-Alanine + ATP + (R)-Pantoate -> AMP + H+ + (R)-Pantothenate + Diphosphate  (cytosol)
   Genes: WP_035083935.1 or WP_035085845.1

105. Pantothenate kinase (PNTK), EC 2.7.1.33
   ATP + (R)-Pantothenate -> D-4'-Phosphopantothenate + ADP + H+  (cytosol)
   Genes: WP_035082977.1 or WP_051960771.1 or WP_084587790.1

106. Phosphopantothenate-cysteine ligase (PPNCL2), EC 6.3.2.5
   D-4'-Phosphopantothenate + CTP + L-Cysteine -> N-((R)-4-Phosphopantothenoyl)-L-cysteine + CMP + H+ + Diphosphate  (cytosol)
   Genes: WP_035085846.1 or WP_084587633.1

107. Phosphopantothenoylcysteine decarboxylase (PPCDC), EC 4.1.1.36
   N-((R)-4-Phosphopantothenoyl)-L-cysteine + H+ -> CO2 + Pantetheine 4'-phosphate  (cytosol)
   Genes: WP_035085846.1 or WP_084587633.1

108. Pantetheine-phosphate adenylyltransferase (PTPATi), EC 2.7.7.3
   ATP + H+ + Pantetheine 4'-phosphate -> Dephospho-CoA + Diphosphate  (cytosol)
   Genes: WP_035083140.1

109. Dephospho-CoA kinase (DPCOAK), EC 2.7.1.24
   ATP + Dephospho-CoA -> ADP + Coenzyme A + H+  (cytosol)
   Genes: WP_035084743.1

110. NAD diphosphatase (NADDP), EC 3.6.1.9
   H2O + Nicotinamide adenine dinucleotide -> AMP + 2 H+ + NMN  (cytosol)
   Genes: WP_035087379.1

111. NAD kinase (NADK), EC 2.7.1.23
   ATP + Nicotinamide adenine dinucleotide -> ADP + H+ + Nicotinamide adenine dinucleotide phosphate  (cytosol)
   Genes: WP_035083249.1

112. NAD synthase (nh3) (NADS1), EC 6.3.1.5
   ATP + Deamino-NAD+ + Ammonium -> AMP + H+ + Nicotinamide adenine dinucleotide + Diphosphate  (cytosol)
   Genes: WP_035082138.1 or WP_035083866.1 or WP_035086568.1

113. Nmn hydrolysis (NMNR), EC 3.1.3.5
   H2O + NMN -> Phosphate + N Ribosylnicotinamide C11H15N2O5  (extracellular space)
   Genes: WP_035085853.1

114. Nicotinamidase (NNAM), EC 3.5.1.19
   H2O + Nicotinamide -> Nicotinate + Ammonium  (cytosol)
   Genes: WP_035078376.1 or WP_035082135.1 or WP_035084655.1

115. Nicotinic acid mononucleotide pyrophosphorylase (NAMNPP), EC 6.3.4.21
   ATP + H2O + Nicotinate + 5-Phospho-alpha-D-ribose 1-diphosphate -> ADP + Nicotinate D-ribonucleotide + Phosphate + Diphosphate  (cytosol)
   Genes: WP_035084402.1

Genes: WP_051960767.1, WP_035087616.1, WP_051960170.1, WP_051960682.1, WP_084587715.1, WP_035081606.1, WP_035080051.1, WP_035085863.1, WP_051960915.1, WP_035083929.1, WP_084587880.1, WP_035081044.1, WP_035087067.1, WP_035086573.1, WP_084587879.1, WP_035080545.1, WP_035084643.1, WP_035085869.1, WP_035087193.1, WP_035080897.1, WP_084587710.1, WP_035086719.1, WP_035083637.1, WP_035087068.1, WP_035087694.1, WP_035084443.1, WP_035087093.1, WP_035079518.1, WP_035085211.1, WP_035086785.1, WP_051960590.1, WP_035084743.1, WP_035086822.1, WP_035087152.1, WP_035081095.1, WP_035084619.1, WP_035086743.1, WP_035086182.1, WP_035079733.1, WP_035080652.1, WP_084587592.1, WP_084587657.1, WP_035087172.1, WP_035087238.1, WP_035077810.1, WP_084587400.1, WP_035081558.1, WP_035078914.1, WP_035086567.1, WP_035086571.1, WP_084587731.1, WP_035083261.1, WP_051960916.1, WP_051961339.1, WP_035085969.1, WP_035080893.1, WP_035078633.1, WP_035087688.1, WP_035078731.1, WP_035083933.1, WP_035085851.1, WP_035087057.1, WP_084587485.1, WP_035087379.1, WP_035083249.1, WP_035082138.1, WP_035083866.1, WP_035086568.1, WP_035084402.1, WP_035085853.1, WP_035078376.1, WP_035082135.1, WP_035084655.1, WP_035083931.1, WP_035083935.1, WP_035085845.1, WP_035083654.1, WP_035083761.1, WP_035087176.1, WP_035082977.1, WP_051960771.1, WP_084587790.1, WP_035081581.1, WP_035085846.1, WP_084587633.1, WP_035084755.1, WP_035085315.1, WP_035083140.1, WP_051960712.1, WP_035085871.1, WP_035085867.1, WP_035079730.1, WP_051960570.1, WP_035085860.1, WP_035085859.1, WP_035078930.1, WP_035084752.1